Organism: Triticum aestivum
Source: MapMan bin assignment (PLAZA 5.0)

Rad54-like group (6):
LOC123128487 LOC123138366 LOC123119656 LOC123044747 LOC123180964 LOC123145612

SSO1653-like group (18):
- TraesCS2D03G1338800
- LOC123072507 (F-box protein At3g54460)
- LOC123188089 (switch 2)
- LOC123052318 (switch 2)
- LOC123068696 (DNA excision repair protein CSB)
- LOC123071000 (TATA-binding protein-associated factor BTAF1)
- LOC123051548 (E3 ubiquitin-protein ligase SHPRH)
- LOC123060201 (DNA excision repair protein CSB)
- LOC123077208 (DNA excision repair protein CSB)
- LOC123044458 (switch 2)
- LOC123191262 (SNF2 domain-containing protein ENL1)
- LOC123059804 (SNF2 domain-containing protein ENL1)
- LOC123080722 (F-box protein At3g54460)
- LOC123043678 (E3 ubiquitin-protein ligase SHPRH)
- LOC123149857 (TATA-binding protein-associated factor BTAF1)
- LOC123182067 (SNF2 domain-containing protein ENL1-like)
- LOC123183411 (TATA-binding protein-associated factor BTAF1)
- LOC123187471 (E3 ubiquitin-protein ligase SHPRH)

Rad5/16-like group (22):
LOC123044702 LOC123070991 LOC123043442 LOC123165699 LOC123051313 LOC123147146 LOC123107140 LOC123051886 LOC123062243 LOC123188450 LOC123044008 LOC123079373 LOC123136292 LOC123190550 LOC123187767 LOC123046860 LOC123054699 LOC123052565 LOC123132247 LOC123143795 LOC123187267 LOC123160731

SMARCAL1-like group (6):
- LOC123044062 (SWI/SNF-related matrix-associated actin-dependent regulator of chromatin subfamily A-like protein 1)
- LOC123044330 (DNA annealing helicase and endonuclease ZRANB3)
- LOC123052193 (DNA annealing helicase and endonuclease ZRANB3)
- LOC123188058 (DNA annealing helicase and endonuclease ZRANB3)
- LOC123187819 (SWI/SNF-related matrix-associated actin-dependent regulator of chromatin subfamily A-like protein 1)
- LOC123051939 (SWI/SNF-related matrix-associated actin-dependent regulator of chromatin subfamily A-like protein 1)

MapMan bin: Chromatin organisation > nucleosome remodeling > other chromatin remodeling activities
Identifier: 12.4.8
Parent bin: Chromatin organisation > nucleosome remodeling
Child terms with annotated genes: Chromatin organisation > nucleosome remodeling > other chromatin remodeling activities > Rad54-like group (6); Chromatin organisation > nucleosome remodeling > other chromatin remodeling activities > SSO1653-like group (18); Chromatin organisation > nucleosome remodeling > other chromatin remodeling activities > Rad5/16-like group (22); Chromatin organisation > nucleosome remodeling > other chromatin remodeling activities > SMARCAL1-like group (6)
